Organism: Solanum tuberosum
Source: MapMan bin assignment (Mercator4 v7, UniTato)

Genes assigned to this bin (1):
- Soltu.DM.11G024630

MapMan bin: Protein biosynthesis > ribosome biogenesis > large ribosomal subunit (LSU) > LSU processome > 60S ribosomal subunit cytoplasmic maturation > regulatory GTPase *(EFL1)
Identifier: 17.1.2.2.3.4
Parent bin: Protein biosynthesis > ribosome biogenesis > large ribosomal subunit (LSU) > LSU processome > 60S ribosomal subunit cytoplasmic maturation
